AGORA2 Salmonella enterica subsp enterica serovar Typhimurium ATCC 14028: Ascorbate and aldarate metabolism
Organism: Salmonella enterica subsp enterica serovar Typhimurium ATCC 14028
6 reactions and 4 genes.

1. L-ascorbate 6-phosphate lactonase (ASCBPL), EC 3.1.1.-
   L-ascorbate-6-phosphate + H2O → 3-keto-L-gulonate-6-phosphate + H+  (cytosol)
   Genes: Salmonella_enterica_subsp_enterica_serovar_Typhimurium_ATCC_14028.fna.RAST.CDS.4343

2. galactarate dehydratase (GALCTD), EC 4.2.1.42
   D-Galactarate → 5-Dehydro-4-deoxy-D-glucarate + H2O  (cytosol)
   Genes: Salmonella_enterica_subsp_enterica_serovar_Typhimurium_ATCC_14028.fna.RAST.CDS.614

3. 5-dehydro-4-deoxyglucarate aldolase (GLCRAL), EC 4.1.2.20
   5-Dehydro-4-deoxy-D-glucarate → 2-Hydroxy-3-oxopropanoate + Pyruvate  (cytosol)
   Genes: Salmonella_enterica_subsp_enterica_serovar_Typhimurium_ATCC_14028.fna.RAST.CDS.616

4. 2-dehydro-3-deoxyglucarate aldolase (EC 4.1.2.20) (2DH3DGLCA)
   2-Hydroxy-3-oxopropanoate + Pyruvate ⇌ 2-Dehydro-3-deoxy-D-glucarate  (cytosol)
   Genes: Salmonella_enterica_subsp_enterica_serovar_Typhimurium_ATCC_14028.fna.RAST.CDS.616

5. glucarate dehydratase (GLCRD), EC 4.2.1.40
   D-glucarate(2-) → 5-Dehydro-4-deoxy-D-glucarate + H2O  (cytosol)
   Genes: Salmonella_enterica_subsp_enterica_serovar_Typhimurium_ATCC_14028.fna.RAST.CDS.936

6. D-glucarate hydro-lyase (GLCRHL), EC 4.2.1.40
   D-glucarate(2-) → 2-Dehydro-3-deoxy-D-glucarate + H2O  (cytosol)
   Genes: Salmonella_enterica_subsp_enterica_serovar_Typhimurium_ATCC_14028.fna.RAST.CDS.936

Genes: Salmonella_enterica_subsp_enterica_serovar_Typhimurium_ATCC_14028.fna.RAST.CDS.616, Salmonella_enterica_subsp_enterica_serovar_Typhimurium_ATCC_14028.fna.RAST.CDS.4343, Salmonella_enterica_subsp_enterica_serovar_Typhimurium_ATCC_14028.fna.RAST.CDS.614, Salmonella_enterica_subsp_enterica_serovar_Typhimurium_ATCC_14028.fna.RAST.CDS.936